A KEGG organism pathway
Organism: Mycobacterium simiae (Prokaryotes > Bacteria > Actinomycetota > Mycobacterium)
Derived from the reference map by orthology, which does not show that the pathway is active here.

[Interactions and regulation (reference wiring, genes placed by orthology)]
  Sulfate/Thiosulfate is linked to the complex of cysA + cysW + cysT (relation type not given).
  Orthophosphate is linked to the complex of pstB + pstA/pstA1 + pstC/pstC2 + pstS3_1 group (pstS3_1, phoS3, pstS3_2, pstS2) (relation type not given).
  Orthophosphoric monoester is linked to the complex of phnC + phnE + phnD (relation type not given).
  Lipopolysaccharide is linked to the complex of MSIM_26200 [wzt] + MSIM_26180 [wzm] (relation type not given).
  Alkanesulfonate is linked to the complex of ssuB group (ssuB, MSIM_03150 [ssuB], MSIM_23230 [ssuB], MSIM_23710 [ssuB]) + MSIM_03160 [ssuC] group (MSIM_03160 [ssuC], MSIM_23220 [ssuC], MSIM_23720 [ssuC], MSIM_32750 [ssuC]) + MSIM_03170 [ssuA] group (MSIM_03170 [ssuA], MSIM_23240 [ssuA], MSIM_23730 [ssuA], MSIM_32730 [ssuA]) (relation type not given).
  Molybdate is linked to the complex of modC + modB + modA (relation type not given).
  Maltose/Maltodextrin is linked to sugC/MSIM_47980 [msmX] (relation type not given).
  Betaine/Choline/L-Proline is linked to the complex of proV + proW/proZ + proX (relation type not given).
  Galactose oligosaccharide/Cyclomaltodextrin/Maltodextrin is linked to sugC/MSIM_47980 [msmX] (relation type not given).
  L-Valine/L-Leucine/L-Isoleucine is linked to MSIM_37880 [livK] (relation type not given).
  Melibiose/Raffinose/Isomaltotriose is linked to sugC/MSIM_47980 [msmX] (relation type not given).
  Mannitol/D-Sorbitol is linked to sugC/MSIM_47980 [msmX] (relation type not given).
  Sucrose/Maltose/alpha,alpha-Trehalose is linked to sugC/MSIM_47980 [msmX] (relation type not given).
  Oligopeptide is linked to the complex of dppD + dppC + dppB + dppA (relation type not given).
  alpha,alpha-Trehalose/Maltose is linked to the complex of sugB + sugA + lpqY (relation type not given).
  Glutathione is linked to the complex of MSIM_39310 [gsiA] + MSIM_39320 [gsiD] + MSIM_39330 [gsiC] + MSIM_39300 [gsiB] (relation type not given).
  Cellobiose is linked to sugC/MSIM_47980 [msmX] (relation type not given).
  alpha-1,5-L-Arabinobiose/alpha-1,5-L-Arabinotriose/alpha-1,5-L-Arabinotetraose is linked to sugC/MSIM_47980 [msmX] (relation type not given).
  Chitobiose is linked to sugC/MSIM_47980 [msmX] (relation type not given).
  Phospholipid is linked to the complex of mkl + yrbE1B group (yrbE1B, yrbE1A, yrbE4A, yrbE4B, MSIM_32310 [mlaE], MSIM_32320 [mlaE], MSIM_43030 [mlaE], MSIM_43040 [mlaE], MSIM_47030 [mlaE], MSIM_47040 [mlaE]) + mce1F group (mce1F, lprK, mce1D, mce1C, mce1B, mce1A, mce4A, mce4B, mce4C, mce4D, lprN, mce4F, mce2A, mce3A, mce3B, mce3D, MSIM_32330 [mlaD], MSIM_32340 [mlaD], MSIM_32350 [mlaD], MSIM_32360 [mlaD], MSIM_32370 [mlaD], MSIM_32380 [mlaD], MSIM_43070 [mlaD], MSIM_43090 [mlaD], MSIM_43100 [mlaD], MSIM_46970 [mlaD], MSIM_46980 [mlaD], MSIM_46990 [mlaD], MSIM_47000 [mlaD], MSIM_47010 [mlaD], MSIM_47020 [mlaD]) (relation type not given).
  D-Glucose/D-Mannose is linked to sugC/MSIM_47980 [msmX] (relation type not given).
  Biotin is linked to MSIM_43260 [ecfT] (relation type not given).

[Genes]
  subI (MSIM_42370): sulfate ABC transporter substrate-binding protein [K23163]
  cysT (MSIM_42380): sulfate ABC transporter permease subunit CysT [K02046]
  cysW (MSIM_42390): sulfate ABC transporter permease CysW [K02047]
  cysA (MSIM_42400): sulfate/thiosulfate import ATP-binding protein CysA [K02045; EC 7.3.2.3]
  MSIM_03170: putative nitrate ABC transporter, periplasmic protein [K15553]
  MSIM_23240: aliphatic sulfonate ABC transporter substrate-binding protein [K15553]
  MSIM_23730: ABC transporter substrate-binding protein [K15553]
  MSIM_32730: ABC transporter substrate-binding protein [K15553]
  MSIM_03160: putative nitrate ABC transporter, permease protein [K15554]
  MSIM_23220: sulfate ABC transporter permease [K15554]
  MSIM_23720: putative nitrate ABC transporter, permease protein [K15554]
  MSIM_32750: ABC transporter permease [K15554]
  MSIM_03150: putative nitrate ABC transporter, ATP-binding protein [K15555; EC 7.6.2.14]
  MSIM_23230: ABC transporter ATP-binding protein [K15555; EC 7.6.2.14]
  MSIM_23710: ABC transporter ATP-binding protein [K15555; EC 7.6.2.14]
  ssuB (MSIM_32740): aliphatic sulfonates import ATP-binding protein SsuB [K15555; EC 7.6.2.14]
  modA (MSIM_51430): molybdate-binding protein [K02020]
  modB (MSIM_51420): molybdenum transport system permease protein ModB [K02018]
  modC (MSIM_51410): molybdenum import ATP-binding protein ModC [K02017; EC 7.3.2.5]
  proX (MSIM_26500): glycine/betaine ABC transporter substrate-binding protein [K05845]
  proW (MSIM_26520): ABC transporter permease [K05846]
  proZ (MSIM_26530): ABC transporter permease [K05846]
  proV (MSIM_26510): proline/glycine betaine ABC transporter ATP-binding protein [K05847; EC 7.6.2.9]
  sugC (MSIM_38820): trehalose import ATP-binding protein SugC [K10112; EC 7.5.2.-]
  MSIM_47980: sugar ABC transporter ATP-binding protein [K10112; EC 7.5.2.-]
  lpqY (MSIM_38790): hypothetical protein [K10236]
  sugA (MSIM_38800): trehalose transport system permease protein SugA [K10237]
  sugB (MSIM_38810): trehalose transport system permease protein SugB [K10238]
  mce1F (MSIM_21230): mammalian cell entry protein [K02067]
  lprK (MSIM_21240): lipoprotein [K02067]
  mce1D (MSIM_21250): mammalian cell entry protein [K02067]
  mce1C (MSIM_21260): mammalian cell entry protein [K02067]
  mce1B (MSIM_21270): mammalian cell entry protein [K02067]
  mce1A (MSIM_21280): cell invasion protein [K02067]
  mce4A (MSIM_29740): Mce family protein Mce4A [K02067]
  mce4B (MSIM_29750): Mce family protein Mce4B [K02067]
  mce4C (MSIM_29760): Mce family protein Mce4C [K02067]
  mce4D (MSIM_29770): mammalian cell entry protein [K02067]
  lprN (MSIM_29780): hypothetical protein [K02067]
  mce4F (MSIM_29790): Mce family protein Mce4 [K02067]
  mce2A (MSIM_30850): Mce family protein Mce2A [K02067]
  MSIM_32330: virulence factor [K02067]
  MSIM_32340: mammalian cell entry protein [K02067]
  MSIM_32350: mammalian cell entry protein [K02067]
  MSIM_32360: mammalian cell entry protein [K02067]
  MSIM_32370: virulence factor Mce [K02067]
  MSIM_32380: mammalian cell entry protein [K02067]
  mce3A (MSIM_43050): MCE-family protein MCE3A [K02067]
  mce3B (MSIM_43060): Mce family protein Mce3B [K02067]
  MSIM_43070: mammalian cell entry protein [K02067]
  mce3D (MSIM_43080): Mce family protein Mce3D [K02067]
  MSIM_43090: mammalian cell entry protein [K02067]
  MSIM_43100: mammalian cell entry protein [K02067]
  MSIM_46970: putative Mce family protein [K02067]
  MSIM_46980: mammalian cell entry protein [K02067]
  MSIM_46990: putative MCE family protein [K02067]
  MSIM_47000: putative MCE family protein [K02067]
  MSIM_47010: putative MCE family protein [K02067]
  MSIM_47020: mammalian cell entry protein [K02067]
  yrbE1B (MSIM_21290): ABC transporter permease [K02066]
  yrbE1A (MSIM_21300): membrane protein [K02066]
  yrbE4A (MSIM_29720): ABC transporter permease [K02066]
  yrbE4B (MSIM_29730): ABC transporter permease [K02066]
  MSIM_32310: ABC transporter permease [K02066]
  MSIM_32320: ABC transporter permease [K02066]
  MSIM_43030: ABC transporter permease [K02066]
  MSIM_43040: ABC transporter permease [K02066]
  MSIM_47030: ABC transporter permease [K02066]
  MSIM_47040: ABC transporter [K02066]
  mkl (MSIM_16310): putative ribonucleotide transport ATP-binding protein mkl [K02065]
  pstS3_1 (MSIM_15850): phosphate-binding protein PstS 3 [K02040]
  phoS3 (MSIM_31020): phosphate-binding protein PstS [K02040]
  pstS3_2 (MSIM_34460): phosphate-binding protein PstS 3 [K02040]
  pstS2 (MSIM_49030): phosphate-binding protein PstS [K02040]
  pstC (MSIM_31030): phosphate transport system permease protein [K02037]
  pstC2 (MSIM_34470): phosphate transport system permease protein PstC 2 [K02037]
  pstA (MSIM_31040): phosphate transport system permease protein PstA [K02038]
  pstA1 (MSIM_34480): phosphate transport system permease protein PstA 1 [K02038]
  pstB (MSIM_31050): phosphate import ATP-binding protein PstB [K02036; EC 7.3.2.1]
  phnD (MSIM_24290): phosphate-import protein PhnD [K02044]
  phnE (MSIM_24270): phosphate-import permease protein PhnE [K02042]
  phnC (MSIM_24280): phosphate-import ATP-binding protein PhnC [K02041; EC 7.3.2.2]
  MSIM_37880: hypothetical protein [K01999]
  dppA (MSIM_28090): peptide ABC transporter substrate-binding protein [K15580]
  dppB (MSIM_28100): peptide ABC transporter [K15581]
  dppC (MSIM_28110): peptide ABC transporter permease [K15582]
  dppD (MSIM_28120): peptide ABC transporter ATP-binding protein [K10823, K15583]
  MSIM_39300: hypothetical protein [K13889]
  MSIM_39330: peptide ABC transporter permease [K13890]
  MSIM_39320: putative peptide transport permease protein [K13891]
  MSIM_39310: putative ABC transporter ATP-binding protein [K13892]
  MSIM_43260: hypothetical protein [K16785]
  MSIM_26180: sugar ABC transporter permease [K09690]
  MSIM_26200: ABC transporter ATP-binding protein [K09691; EC 7.5.2.14]
  ftsX (MSIM_10710): cell division protein FtsX [K09811]
  ftsE (MSIM_10720): cell division ATP-binding protein FtsE [K09812]
  irtA (MSIM_40140): iron import ATP-binding/permease protein IrtA [K14698; EC 7.-.-.-]
  irtB (MSIM_40150): iron import ATP-binding/permease protein IrtB [K14699; EC 7.-.-.-]
  MSIM_39220: putative ABC transporter ATP-binding protein [K18887]
  cydC (MSIM_00780): thiol reductant ABC exporter subunit CydC [K16012]
  cydD (MSIM_00770): thiol reductant ABC exporter subunit CydD [K16013]
  bacA (MSIM_51880): vitamin B12 transport ATP-binding protein BacA [K02471]

This pathway is ABC transporters - Mycobacterium simiae.
KEGG pathway msim02010
Class: Environmental Information Processing > Membrane transport
